Organism: Zea mays
Source: MapMan bin assignment (PLAZA 5.0)

Glycosylase (1):
LOC100273102

Apurinic/apyrimidinic (AP) endonuclease activities (1):
Zm00001eb408570

Bifunctional glycosylase-lyase and endonuclease (1):
LOC103640763

Oxoguanine glycosylase (1):
- LOC100273912 (N-glycosylase/DNA lyase OGG1)

Glycosylase (1):
- LOC100285435 (DNA-3-methyladenine glycosylase)

Bifunctional glycosylase/lyase (2):
LOC103630409 LOC109939959

Ligase (1):
- LOC100383890 (DNA ligase)

Phosphatase (1):
LOC541878

Protein (1):
LOC100283527

Flap structure-specific endonuclease (2):
- LOC100383660 (Flap endonuclease 1)
- LOC732817 (Flap endonuclease 1)

Uracil glycosylase (1):
- LOC100284406 (uracil-DNA glycosylase)

MapMan bin: DNA damage response > base excision repair (BER)
Identifier: 14.5
Parent bin: DNA damage response
Child terms with annotated genes: DNA damage response > base excision repair (BER) > formamidopyrimidine-DNA glycosylase (FPG1) (1); DNA damage response > base excision repair (BER) > apurinic/apyrimidinic (AP) endonuclease activities (1); DNA damage response > base excision repair (BER) > bifunctional glycosylase-lyase and endonuclease (NTH) (1); DNA damage response > base excision repair (BER) > oxoguanine DNA glycosylase (OGG1) (1); DNA damage response > base excision repair (BER) > methyladenine-DNA glycosylase (MAG) (1); DNA damage response > base excision repair (BER) > bifunctional DNA glycosylase/lyase (ROS1) (2); DNA damage response > base excision repair (BER) > DNA ligase (LIG1) (1); DNA damage response > base excision repair (BER) > DNA phosphatase (ZDP) (1); DNA damage response > base excision repair (BER) > DNA repair protein (XRCC1) (1); DNA damage response > base excision repair (BER) > flap structure-specific endonuclease (FEN1) (2); DNA damage response > base excision repair (BER) > uracil repair DNA glycosylase (UNG) (1)
